Antigen processing and presentation - Antechinus flavipes (yellow-footed antechinus)
KEGG pathway afz04612
Organism: Antechinus flavipes (yellow-footed antechinus) (Eukaryotes > Animals > Mammals > other Metatheria)
The steps and any description are KEGG's general ones. This genome's genes are matched to them by orthology.
Class: Organismal Systems > Immune system

[Interactions and regulation (reference wiring, genes placed by orthology)]
- IFNG activates PSME1/PSME2.
- TNF activates PSME1/PSME2.
- TAPBP binds 127561112 [MHC1] group (127561112 [MHC1], 127561627 [MHC1], 127561629 [MHC1], 127561733 [MHC1]) and TAP1/TAP2.
- 127561112 [MHC1] group changes state to 127561112 [MHC1] group.
- CD8A/CD8B binds 127561112 [MHC1] group.
- LGMN activates CD74.
- CD74 changes state to CD74.
- CTSB group (CTSB, CTSS, 127543788 [CTSB], 127546809 [CTSL], 127561737 [CTSL], 127561750 [CTSL]) activates CD74.
- 127538517 [MHC2] group (127538517 [MHC2], 127561110 [MHC2], 127561115 [MHC2], 127561116 [MHC2], 127561739 [MHC2], 127561741 [MHC2], 127561747 [MHC2]) activates CD74.
- CD4 binds 127538517 [MHC2] group.
- CIITA activates RFX5/RFXANK/RFXAP, CREB1 and NFYA/NFYB/NFYC.
- 127538517 [MHC2] group changes state to 127538517 [MHC2] group.

[Genes]
- 127543788: cathepsin B-like [K01363; EC 3.4.22.1]
- CTSB (127548524): cathepsin B isoform X1 [K01363; EC 3.4.22.1]
- 127546809: procathepsin L-like [K01365; EC 3.4.22.15]
- 127561737: procathepsin L-like [K01365; EC 3.4.22.15]
- 127561750: procathepsin L-like [K01365; EC 3.4.22.15]
- CTSS (127559107): cathepsin S [K01368; EC 3.4.22.27]
- LGMN (127549381): legumain [K01369; EC 3.4.22.34]
- TNF (127559172): tumor necrosis factor superfamily, member 2 [K03156]
- HSPA8 (127554403): heat shock cognate 71 kDa protein [K03283]
- 127561079: heat shock 70 kDa protein 1 [K03283]
- 127561080: heat shock 70 kDa protein 1-like [K03283]
- 127563001: heat shock 70 kDa protein 6-like [K03283]
- 127563002: heat shock 70 kDa protein 6-like [K03283]
- 127563003: heat shock 70 kDa protein 6 [K03283]
- HSP90AA1 (127549897): LOW QUALITY PROTEIN: heat shock protein HSP 90-alpha [K04079]
- HSP90AB1 (127561796): heat shock protein HSP 90-beta [K04079]
- IFNG (127564234): interferon gamma [K04687]
- TAP1 (127561620): ATP-binding cassette, subfamily B (MDR/TAP), member 2 [K05653; EC 7.4.2.14]
- TAP2 (127561621): ATP-binding cassette, subfamily B (MDR/TAP), member 3 [K05654; EC 7.4.2.14]
- CREB1 (127553178): cyclic AMP-responsive element-binding protein 1 isoform X1 [K05870]
- CD4 (127564449): T-cell surface glycoprotein CD4 isoform X1 [K06454]
- CD8A (127547467): T-cell surface glycoprotein CD8 alpha chain isoform X1 [K06458]
- CD8B (127547469): T-cell surface glycoprotein CD8 beta chain [K06459]
- CD74 (127550095): HLA class II histocompatibility antigen gamma chain [K06505]
- PSME1 (127551077): proteasome activator subunit 1 (PA28 alpha) [K06696]
- PSME2 (127551091): proteasome activator subunit 2 (PA28 beta) [K06697]
- 127561112: BOLA class I histocompatibility antigen, alpha chain BL3-7-like [K06751]
- 127561627: DLA class I histocompatibility antigen, A9/A9 alpha chain-like isoform X1 [K06751]
- 127561629: patr class I histocompatibility antigen, B-2 alpha chain-like isoform X1 [K06751]
- 127561733: class I histocompatibility antigen, Gogo-OKO alpha chain-like isoform X1 [K06751]
- 127538517: LOW QUALITY PROTEIN: HLA class II histocompatibility antigen, DP beta 1 chain-like [K06752]
- 127561110: HLA class II histocompatibility antigen, DR alpha chain [K06752]
- 127561115: class II histocompatibility antigen, M beta 1 chain [K06752]
- 127561116: HLA class II histocompatibility antigen, DM alpha chain [K06752]
- 127561739: H-2 class II histocompatibility antigen, E-S beta chain-like isoform X1 [K06752]
- 127561741: H-2 class II histocompatibility antigen, E-S beta chain-like [K06752]
- 127561747: SLA class II histocompatibility antigen, DQ haplotype D beta chain-like isoform X1 [K06752]
- CANX (127550312): calnexin [K08054]
- B2M (127549336): beta-2-microglobulin [K08055]
- PDIA3 (127549312): protein disulfide-isomerase A3 [K08056; EC 5.3.4.1]
- CALR (127544804): calreticulin [K08057]
- TAPBP (127561128): TAP binding protein (tapasin) [K08058]
- IFI30 (127545219): interferon, gamma-inducible protein 30 [K08059]
- CIITA (127539258): MHC class II transactivator [K08060; EC 2.7.11.1]
- RFX5 (127559076): DNA-binding protein RFX5 isoform X1 [K08061]
- RFXANK (127544991): regulatory factor X-associated ankyrin-containing protein [K08062]
- RFXAP (127555244): regulatory factor X-associated protein [K08063]
- NFYA (127561712): nuclear transcription factor Y subunit alpha isoform X1 [K08064]
- NFYB (127537922): nuclear transcription factor Y subunit beta isoform X1 [K08065]
- NFYC (127555482): nuclear transcription factor Y subunit gamma isoform X1 [K08066]
- HSPA4 (127549856): heat shock 70kDa protein 4 [K09489]
- HSPA5 (127550576): endoplasmic reticulum chaperone BiP [K09490; EC 5.6.1.10]
- HSPA2 (127549621): heat shock-related 70 kDa protein 2 [K26598]
- TAPBPL (127549369): tapasin-related protein [K28445]
